One subsystem of EMBL GEMs Thermobifida fusca YX, a genome-scale metabolic model of Thermobifida fusca YX: 5 reactions and 4 genes.
The model file names no subsystems; reactions are grouped by the subsystem or pathway that their identifiers have in BiGG, VMH, KEGG or MetaCyc, so a group may be only a fragment of its pathway.

- Acetyl-CoA + Decanoyl CoA <=> 3-Oxododecanoyl-CoA + CoA in the cytosol. Acetyl CoA C acyltransferase  decanoyl CoA (EC 2.3.1.16), encoded by TFU_RS02175 [WP_011290883_1].
- Acetyl-CoA + Dodecanoyl CoA n C120CoA <=> 3-Oxotetradecanoyl-CoA + CoA in the cytosol. Acetyl CoA C acyltransferase  dodecanoyl CoA, encoded by TFU_RS02175 [WP_011290883_1].
- O2 + 2 2-Methylbutanoyl-CoA => 2 H2O + 2 Trans-2-Methylbut-2-enoyl-CoA in the cytosol. Acyl CoA dehydrogenase  2 methylbutnoyl CoA (EC 1.3.99.2), encoded by TFU_RS04715 [WP_011291393_1] or TFU_RS06170 [WP_011291681_1].
- NAD+ + Decanoyl CoA <=> Trans-Dec-2-enoyl-CoA + H+ + NADH in the cytosol. Acyl CoA dehydrogenase  decanoyl CoA (EC 1.1.1, 1.3.99.3), encoded by TFU_RS00330 [WP_011290515_1].
- NAD+ + Dodecanoyl CoA n C120CoA <=> H+ + NADH + Trans Dodec 2 enoyl CoA in the cytosol. Acyl CoA dehydrogenase  dodecanoyl CoA, encoded by TFU_RS00330 [WP_011290515_1].

Genes: TFU_RS02175, TFU_RS04715, TFU_RS06170, TFU_RS00330

Subsystem: Lipids